Riboflavin biosynthesis in Pseudomonas endophytica

Class: Cofactor biosynthesis. Proteins placed by automatic annotation (unreviewed entries).

Sub-pathway: 2-hydroxy-3-oxobutyl phosphate from D-ribulose 5-phosphate
Step 1 of 1: 3,4-dihydroxy-2-butanone-4-phosphate synthase (EC 4.1.99.12). Genes: ribB (AQS70_01775, A0A0Q0SP45), ribB (AQS70_18740, A0A0Q0XCR3)
  D-ribulose 5-phosphate = (2S)-2-hydroxy-3-oxobutyl phosphate + formate + H(+) [RHEA:18457]

Sub-pathway: 5-amino-6-(D-ribitylamino)uracil from GTP
Step 1 of 4: GTP cyclohydrolase II (EC 3.5.4.25). Genes: ribA (AQS70_18760, A0A0Q0SSX0), AQS70_16705 (A0A0Q0SY14)
  GTP + 4 H2O = 2,5-diamino-6-hydroxy-4-(5-phosphoribosylamino)-pyrimidine + formate + 2 phosphate + 3 H(+) [RHEA:23704]

Sub-pathway: riboflavin from 2-hydroxy-3-oxobutyl phosphate and 5-amino-6-(D-ribitylamino)uracil
Step 1 of 2: 6,7-dimethyl-8-ribityllumazine synthase (EC 2.5.1.78). Genes: ribH (AQS70_18745, A0A0Q0T5X5), ribH (AQS70_05285, A0A0Q0Z0B8)
  (2S)-2-hydroxy-3-oxobutyl phosphate + 5-amino-6-(D-ribitylamino)uracil = 6,7-dimethyl-8-(1-D-ribityl)lumazine + phosphate + 2 H2O + H(+) [RHEA:26152]
